Protein homeostasis > ubiquitin-proteasome system > membrane-associated protein degradation > ER-associated protein degradation (ERAD) > HRD1 E3 ubiquitin ligase complex > adaptor protein component HRD3
Lotus japonicus, MapMan bin assignment (PLAZA 5.0)

Identifier: 19.2.4.2.1.3
Parent bin: Protein homeostasis > ubiquitin-proteasome system > membrane-associated protein degradation > ER-associated protein degradation (ERAD) > HRD1 E3 ubiquitin ligase complex

Genes assigned to this bin (1):
- Lj4g0008657
